Selenocysteinyl-tRNA(Sec) biosynthesis in Comamonas aquatica DA1877

Class: Aminoacyl-tRNA biosynthesis. Proteins placed by automatic annotation (unreviewed entries).

Sub-pathway: L-seryl-tRNA(Sec) from L-serine and tRNA(Sec)
Step 1 of 1: serine--tRNA ligase (EC 6.1.1.11). Genes: serS (AX13_02870, A0A014NK39)
  tRNA(Sec) + L-serine + ATP = L-seryl-tRNA(Sec) + AMP + diphosphate + H(+) [RHEA:42580]
  tRNA(Ser) + L-serine + ATP = L-seryl-tRNA(Ser) + AMP + diphosphate + H(+) [RHEA:12292]

Sub-pathway: selenocysteinyl-tRNA(Sec) from L-seryl-tRNA(Sec) (bacterial route)
Step 1 of 1: L-seryl-tRNA(Sec) selenium transferase (EC 2.9.1.1). Genes: selA (AX13_00975, A0A014QF38)
  L-seryl-tRNA(Sec) + selenophosphate + H(+) = L-selenocysteinyl-tRNA(Sec) + phosphate [RHEA:22728]
